Organism: Ignavibacterium album JCM 16511. Proteins placed by automatic annotation (unreviewed entries).

Member: 6-carboxytetrahydropterin synthase (EC 4.1.2.50). Genes: ptpS (IALB_0354, I0AGF9), ptpS (IALB_1338, I0AJ91)
  7,8-dihydroneopterin 3'-triphosphate + H2O = 6-carboxy-5,6,7,8-tetrahydropterin + triphosphate + acetaldehyde + 2 H(+) [RHEA:27966]
Member: 7-carboxy-7-deazaguanine synthase (EC 4.3.99.3). Genes: queE (IALB_0357, I0AGG2)
  6-carboxy-5,6,7,8-tetrahydropterin + H(+) = 7-carboxy-7-carbaguanine + NH4(+) [RHEA:27974]
Member: 7-cyano-7-deazaguanine synthase (EC 6.3.4.20). Genes: queC (IALB_0290, I0AG95)
  7-carboxy-7-carbaguanine + NH4(+) + 2 ATP = 7-cyano-7-carbaguanine + 2 AMP + 2 diphosphate + 2 H(+) [RHEA:27982]

Pathway: 7-cyano-7-deazaguanine biosynthesis (purine metabolism) in Ignavibacterium album JCM 16511.
